Target: Akap3
Organism: Rattus norvegicus (translated from human by orthology)
Evidence: text mining, prediction, high-throughput screens or automatic expansion of pathway diagrams; not curated as such by hand
Identifier: A0A0G2K2E9

Text-mined or predicted regulation:
Transcription factors without a cited paper, each regulates transcription of Akap3: Tal1 [PAZAR, DoRothEA confidence D]